L-tryptophan biosynthesis in Nocardioides psychrotolerans

Class: Amino-acid biosynthesis. Proteins placed by automatic annotation (unreviewed entries).

Sub-pathway: L-tryptophan from chorismate
Step 2 of 5: anthranilate phosphoribosyltransferase (EC 2.4.2.18). Genes: trpD (SAMN05216561_102360, A0A1I3D5B6)
  N-(5-phospho-beta-D-ribosyl)anthranilate + diphosphate = 5-phospho-alpha-D-ribose 1-diphosphate + anthranilate [RHEA:11768]
Step 4 of 5: indole-3-glycerol-phosphate synthase (EC 4.1.1.48). Genes: trpC (SAMN05216561_10533, A0A1I3FKX6)
  1-(2-carboxyphenylamino)-1-deoxy-D-ribulose 5-phosphate + H(+) = (1S,2R)-1-C-(indol-3-yl)glycerol 3-phosphate + CO2 + H2O [RHEA:23476]
Step 5 of 5: tryptophan synthase (EC 4.2.1.20). Genes: trpA (SAMN05216561_10535, A0A1I3FL31), trpB (SAMN05216561_10534, A0A1I3FLV4)
  (1S,2R)-1-C-(indol-3-yl)glycerol 3-phosphate + L-serine = D-glyceraldehyde 3-phosphate + L-tryptophan + H2O [RHEA:10532]
